Exopolysaccharide biosynthesis - Thermaerobacillus caldiproteolyticus
KEGG pathway acai00543
Organism: Thermaerobacillus caldiproteolyticus (Prokaryotes > Bacteria > Bacilli > Thermaerobacillus)
The steps and any description are KEGG's general ones. This genome's genes are matched to them by orthology.
Class: Metabolism > Glycan biosynthesis and metabolism

Extracellular polysaccharides or exopolysaccharides (EPS) are diverse macromolecules synthesized by microorganisms and secreted into the surrounding environment. Major parts of biofilms for bacterial communities are formed by exopolysaccharides, such as colonic acid, alginate, Psl polysaccharide, poly-N-acetyl-glucosamine and vibrio polysaccharide. Other examples of EPSs include amylovoran and stewartan in plant-pathogenic bacteria, as well as industrially used xanthan.

Genes
* ISX45_14295: undecaprenyl/decaprenyl-phosphate alpha-N-acetylglucosaminyl 1-phosphate transferase [K02851; EC 2.7.8.33, 2.7.8.35]
* ISX45_12865: MBOAT family protein [K19294]
* cysE (ISX45_16210): serine O-acetyltransferase [K00640; EC 2.3.1.30]
